# Chromatin organisation > chromatin structure > DNA wrapping > histone (H3)

Organism: Tarenaya hassleriana
Source: MapMan bin assignment (PLAZA 5.0)

Genes assigned to this bin (13):
- THA.LOC104798809
- THA.LOC104801686
- THA.LOC104804166
- THA.LOC104809355
- THA.LOC104809364
- THA.LOC104809805
- THA.LOC104811155
- THA.LOC104811393
- THA.LOC104813798
- THA.LOC104816884
- THA.LOC104819296
- THA.LOC104823723
- THA.LOC104825209

Identifier: 12.1.1.3
Parent bin: Chromatin organisation > chromatin structure > DNA wrapping
